MapMan bin: Protein homeostasis > proteolysis > metallopeptidase activities > aminopeptidase activities
Species: Marchantia polymorpha
Database: MapMan bin assignment (MapMan store resource 538)
Identifier: 19.4.5.6
Parent bin: Protein homeostasis > proteolysis > metallopeptidase activities
Child terms with annotated genes: Protein homeostasis > proteolysis > metallopeptidase activities > aminopeptidase activities > M17-class leucyl aminopeptidase (LAP) (1); Protein homeostasis > proteolysis > metallopeptidase activities > aminopeptidase activities > M18-class aspartyl aminopeptidase (DAP) (1); Protein homeostasis > proteolysis > metallopeptidase activities > aminopeptidase activities > M20-class IAA-amino acid hydrolase (1); Protein homeostasis > proteolysis > metallopeptidase activities > aminopeptidase activities > M1-class aminopeptidase activities (3); Protein homeostasis > proteolysis > metallopeptidase activities > aminopeptidase activities > M24-class aminopeptidase activities (6)

Protein homeostasis > proteolysis > metallopeptidase activities > aminopeptidase activities > M17-class leucyl aminopeptidase (LAP) (1):
- mapoly0174s0005

Protein homeostasis > proteolysis > metallopeptidase activities > aminopeptidase activities > M18-class aspartyl aminopeptidase (DAP) (1):
mapoly0002s0201

Protein homeostasis > proteolysis > metallopeptidase activities > aminopeptidase activities > M20-class IAA-amino acid hydrolase (1):
- mapoly0001s0346

Protein homeostasis > proteolysis > metallopeptidase activities > aminopeptidase activities > M1-class aminopeptidase activities (3):
- mapoly0007s0135
- mapoly0015s0138
- mapoly0042s0035

Protein homeostasis > proteolysis > metallopeptidase activities > aminopeptidase activities > M24-class aminopeptidase activities (6):
mapoly0046s0011, mapoly0056s0031, mapoly0009s0058, mapoly0013s0165, mapoly0054s0038, mapoly0009s0208
